L-lysine biosynthesis via DAP pathway in Nocardia pseudobrasiliensis

Class: Amino-acid biosynthesis. Proteins placed by automatic annotation (unreviewed entries).

Sub-pathway: (S)-tetrahydrodipicolinate from L-aspartate
Step 1 of 4: aspartate kinase (EC 2.7.2.4). Genes: DFR76_105267 (A0A370I5D8)
  L-aspartate + ATP = 4-phospho-L-aspartate + ADP [RHEA:23776]
Step 2 of 4: aspartate-semialdehyde dehydrogenase (EC 1.2.1.11). Genes: asd (DFR76_105268, A0A370I5F1)
  L-aspartate 4-semialdehyde + phosphate + NADP(+) = 4-phospho-L-aspartate + NADPH + H(+) [RHEA:24284]
Step 3 of 4: 4-hydroxy-tetrahydrodipicolinate synthase (EC 4.3.3.7). Genes: dapA (DFR76_107253, A0A370I2F2), dapA (DFR76_104172, A0A370I6Q5)
  L-aspartate 4-semialdehyde + pyruvate = (2S,4S)-4-hydroxy-2,3,4,5-tetrahydrodipicolinate + H2O + H(+) [RHEA:34171]
Step 4 of 4: 4-hydroxy-tetrahydrodipicolinate reductase (EC 1.17.1.8). Genes: dapB (DFR76_107276, A0A370I2D6)
  (S)-2,3,4,5-tetrahydrodipicolinate + NADP(+) + H2O = (2S,4S)-4-hydroxy-2,3,4,5-tetrahydrodipicolinate + NADPH + H(+) [RHEA:35331]
  (S)-2,3,4,5-tetrahydrodipicolinate + NAD(+) + H2O = (2S,4S)-4-hydroxy-2,3,4,5-tetrahydrodipicolinate + NADH + H(+) [RHEA:35323]

Sub-pathway: LL-2,6-diaminopimelate from (S)-tetrahydrodipicolinate (succinylase route)
Step 1 of 3: 2,3,4,5-tetrahydropyridine-2,6-dicarboxylate N-succinyltransferase (EC 2.3.1.117). Genes: dapD (DFR76_10181, A0A370ICX1)
  (S)-2,3,4,5-tetrahydrodipicolinate + succinyl-CoA + H2O = (S)-2-succinylamino-6-oxoheptanedioate + CoA [RHEA:17325]
Step 3 of 3: succinyl-diaminopimelate desuccinylase (EC 3.5.1.18). Genes: DFR76_106418 (A0A370I486)
  N-succinyl-(2S,6S)-2,6-diaminopimelate + H2O = (2S,6S)-2,6-diaminopimelate + succinate [RHEA:22608]

Sub-pathway: DL-2,6-diaminopimelate from LL-2,6-diaminopimelate
Step 1 of 1: diaminopimelate epimerase (EC 5.1.1.7). Genes: dapF (DFR76_107183, A0A370I239)
  (2S,6S)-2,6-diaminopimelate = meso-2,6-diaminopimelate [RHEA:15393]

Sub-pathway: L-lysine from DL-2,6-diaminopimelate
Step 1 of 1: diaminopimelate decarboxylase (EC 4.1.1.20). Genes: lysA (DFR76_10932, A0A370HYW8), lysA (DFR76_10829, A0A370I0D7), DFR76_103473 (A0A370I9J5)
  meso-2,6-diaminopimelate + H(+) = L-lysine + CO2 [RHEA:15101]
